A KEGG organism pathway
Organism: Octadecabacter sp. SW4 (Prokaryotes > Bacteria > Alphaproteobacteria > Octadecabacter)
Projected from a reference pathway through KEGG orthologs, so not all of it need apply to this organism.

## Reaction sequence 1
1) Acetyl-CoA + Oxaloacetate <=> Citrate. Citrate + CoA <=> Acetyl-CoA + H2O + Oxaloacetate (R00351, EC 2.3.3.1, 2.3.3.5). Catalysed by citrate synthase: FTO60_08465, FTO60_13810.
2) Citrate <=> Isocitrate. Citrate <=> cis-Aconitate + H2O (R01325, EC 4.2.1.3). Catalysed by aconitate hydratase: acnA (FTO60_09540). Then: Isocitrate <=> cis-Aconitate + H2O (R01900, EC 4.2.1.3). Catalysed by aconitate hydratase: acnA. Alternatively: Citrate <=> Isocitrate (R01324, EC 4.2.1.3). Catalysed by aconitate hydratase: acnA.
3) Isocitrate => 2-Oxoglutarate. Isocitrate + NADP+ <=> Oxalosuccinate + NADPH + H+ (R01899, EC 1.1.1.42). Catalysed by isocitrate dehydrogenase: FTO60_07020. Then: Oxalosuccinate <=> 2-Oxoglutarate + CO2 (R00268, EC 1.1.1.42). Catalysed by isocitrate dehydrogenase: FTO60_07020. Alternatively: Isocitrate + NADP+ <=> 2-Oxoglutarate + CO2 + NADPH + H+ (R00267, EC 1.1.1.42). Catalysed by isocitrate dehydrogenase: FTO60_07020.
4) 2-Oxoglutarate + Enzyme N6-(lipoyl)lysine => [Dihydrolipoyllysine-residue succinyltransferase] S-succinyldihydrolipoyllysine. 2-Oxoglutarate + Thiamin diphosphate <=> 3-Carboxy-1-hydroxypropyl-ThPP + CO2 (R00621, EC 1.2.4.2). Catalysed by 2-oxoglutarate dehydrogenase E1 component: FTO60_02950. Then: 3-Carboxy-1-hydroxypropyl-ThPP + Enzyme N6-(lipoyl)lysine <=> [Dihydrolipoyllysine-residue succinyltransferase] S-succinyldihydrolipoyllysine + Thiamin diphosphate (R03316, EC 1.2.4.2). Catalysed by 2-oxoglutarate dehydrogenase E1 component: FTO60_02950. Alternatively: 2-Oxoglutarate + Enzyme N6-(lipoyl)lysine <=> [Dihydrolipoyllysine-residue succinyltransferase] S-succinyldihydrolipoyllysine + CO2 (R01700, EC 1.2.4.2). Catalysed by 2-oxoglutarate dehydrogenase E1 component: FTO60_02950.
5) [Dihydrolipoyllysine-residue succinyltransferase] S-succinyldihydrolipoyllysine <=> Succinyl-CoA + Enzyme N6-(dihydrolipoyl)lysine. Succinyl-CoA + Enzyme N6-(dihydrolipoyl)lysine <=> CoA + [Dihydrolipoyllysine-residue succinyltransferase] S-succinyldihydrolipoyllysine (R02570, EC 2.3.1.61). Catalysed by 2-oxoglutarate dehydrogenase E2 component (dihydrolipoamide succinyltransferase): odhB (FTO60_02945).
6) Enzyme N6-(dihydrolipoyl)lysine <=> Enzyme N6-(lipoyl)lysine. Enzyme N6-(dihydrolipoyl)lysine + NAD+ <=> Enzyme N6-(lipoyl)lysine + NADH + H+ (R07618, EC 1.8.1.4). Catalysed by dihydrolipoyl dehydrogenase: lpdA (FTO60_08660), lpdA (FTO60_02600), lpdA (FTO60_02930).
7) Succinyl-CoA <=> Succinate. ATP + Succinate + CoA <=> ADP + Orthophosphate + Succinyl-CoA (R00405, EC 6.2.1.5). Catalysed by succinyl-CoA synthetase alpha subunit: sucD (FTO60_02960); succinyl-CoA synthetase beta subunit: sucC (FTO60_02965).
8) Succinate <=> Fumarate. Quinone + Succinate <=> Hydroquinone + Fumarate (R02164, EC 1.3.5.1). Catalysed by succinate dehydrogenase flavoprotein subunit: FTO60_03015; succinate dehydrogenase iron-sulfur subunit: FTO60_03035; succinate dehydrogenase cytochrome b subunit: sdhC (FTO60_03005); succinate dehydrogenase membrane anchor subunit: sdhD (FTO60_03010).
9) Fumarate <=> (S)-Malate. (S)-Malate <=> Fumarate + H2O (R01082, EC 4.2.1.2). Catalysed by fumarate hydratase, class II: fumC (FTO60_06830).
10) (S)-Malate <=> Oxaloacetate. (S)-Malate + NAD+ <=> Oxaloacetate + NADH + H+ (R00342, EC 1.1.1.37). Catalysed by malate dehydrogenase: mdh (FTO60_02970).

## Reaction sequence 2
1) Pyruvate + Thiamin diphosphate => 2-(alpha-Hydroxyethyl)thiamine diphosphate. Pyruvate + Thiamin diphosphate <=> 2-(alpha-Hydroxyethyl)thiamine diphosphate + CO2 (R00014, EC 1.2.4.1). Catalysed by pyruvate dehydrogenase E1 component subunit alpha: pdhA (FTO60_09250); pyruvate dehydrogenase E1 component subunit beta: FTO60_09255.
2) 2-(alpha-Hydroxyethyl)thiamine diphosphate + Enzyme N6-(lipoyl)lysine <=> [Dihydrolipoyllysine-residue acetyltransferase] S-acetyldihydrolipoyllysine + Thiamin diphosphate (R03270, EC 1.2.4.1). Catalysed by pyruvate dehydrogenase E1 component subunit alpha: pdhA; pyruvate dehydrogenase E1 component subunit beta: FTO60_09255.
3) [Dihydrolipoyllysine-residue acetyltransferase] S-acetyldihydrolipoyllysine <=> Acetyl-CoA + Enzyme N6-(dihydrolipoyl)lysine. Acetyl-CoA + Enzyme N6-(dihydrolipoyl)lysine <=> CoA + [Dihydrolipoyllysine-residue acetyltransferase] S-acetyldihydrolipoyllysine (R02569, EC 2.3.1.12). Catalysed by pyruvate dehydrogenase E2 component (dihydrolipoyllysine-residue acetyltransferase): FTO60_09260, FTO60_06205.
Alternative to steps 1-3: Pyruvate => Acetyl-CoA. Pyruvate + CoA + NAD+ <=> Acetyl-CoA + CO2 + NADH + H+ (R00209, EC 1.2.1.104). Catalysed by pyruvate dehydrogenase E1 component subunit alpha: pdhA; pyruvate dehydrogenase E1 component subunit beta: FTO60_09255; dihydrolipoyl dehydrogenase: lpdA; pyruvate dehydrogenase E2 component (dihydrolipoyllysine-residue acetyltransferase): FTO60_09260, FTO60_06205.
4) Enzyme N6-(dihydrolipoyl)lysine <=> Enzyme N6-(lipoyl)lysine. Reaction R07618 (lpdA), as in step 6 of reaction sequence 1.

## Further reactions
Oxaloacetate => Phosphoenolpyruvate. ATP + Oxaloacetate <=> ADP + Phosphoenolpyruvate + CO2 (R00341, EC 4.1.1.49). Catalysed by phosphoenolpyruvate carboxykinase (ATP): FTO60_01350.
Pyruvate => Oxaloacetate. ATP + Pyruvate + HCO3- <=> ADP + Orthophosphate + Oxaloacetate (R00344, EC 6.4.1.1). Catalysed by pyruvate carboxylase: FTO60_05185.

This pathway is Citrate cycle (TCA cycle) - Octadecabacter sp. SW4.
KEGG pathway oct00020
Class: Metabolism > Carbohydrate metabolism

The citrate cycle (TCA cycle, Krebs cycle) is an important aerobic pathway for the final steps of the oxidation of carbohydrates and fatty acids. The cycle starts with acetyl-CoA, the activated form of acetate, derived from glycolysis and pyruvate oxidation for carbohydrates and from beta oxidation of fatty acids. The two-carbon acetyl group in acetyl-CoA is transferred to the four-carbon compound of oxaloacetate to form the six-carbon compound of citrate. In a series of reactions two carbons in citrate are oxidized to CO2 and the reaction pathway supplies NADH for use in the oxidative phosphorylation and other metabolic processes. The pathway also supplies important precursor metabolites including 2-oxoglutarate. At the end of the cycle the remaining four-carbon part is transformed back to oxaloacetate. According to the genome sequence data, many organisms seem to lack genes for the full cycle, but contain genes for specific segments.

## Modules complete in this genome
Citrate cycle, first carbon oxidation, oxaloacetate => 2-oxoglutarate (M00010)
Citrate cycle, second carbon oxidation, 2-oxoglutarate => oxaloacetate (M00011)
Gluconeogenesis, oxaloacetate => fructose-6P (M00003)
Citrate cycle (TCA cycle, Krebs cycle) (M00009)
Pyruvate oxidation, pyruvate => acetyl-CoA (M00307)
